methyl indole-3-acetate interconversion

Organism: Trifolium pratense
Source: RedcloverCyc enzyme list, placed on PMN pathways by enzyme name (computationally predicted pathway/genome database)

Identifier: PWY-6303
Synonyms: MeIAA interconversion; Methyl IAA biosynthesis
Pathway class: Auxin Biosynthesis; Metabolite Interconversion
Linked pathways: (indol-3-yl)acetate -> indole-3-acetate biosynthesis II
Evidence in the reference record: experimental
References: PMID 16169896, 18467465

Summary (from the reference record of this pathway):
Indole-3-acetic acid (IAA) is an abundant form of the potent phytohormone auxin. It affects many aspects of plant growth and development and also participates in responses to biotic and abiotic stimuli [PMID 15749753, 18541211]. IAA can be conjugated to a number of small molecules, including sugars and amino acids and it can be modified with additional functional groups, including a methyl group. All of these additions, including methylation, can affect the biological activity and biochemical properties of this important hormone [PMID 15749753]. The biological relevance of methyl IAA (MeIAA) is still under investigation. The addition of a methyl group to IAA converts it from an acid to a nonpolar compound and should enable it to cross membranes more easily. [PMID 18467465]. Some experiments suggest that MeIAA is an inactive form of IAA [PMID 18467465]. On the other hand, several studies have shown that the exogenous application of MeIAA can cause auxin-like phenotypic changes in plants, and, in some cases, the phenotypes are even stronger than when IAA is applied directly [PMID 16169896, 17926040]. Therefore, if MeIAA is inactive, this suggests that plants must have adequate levels of MeIAA methylesterase activity to convert exogenously applied MeIAA to IAA. Endogenous MeIAA, like methyl salicylate [PMID 17916738], may be a transport form of the hormone that is moved from its site of production to a site of auxin activity and then transformed into active IAA by methylesterases [PMID 18467465]. MeIAA is difficult to detect in plants [PMID 16169896, 18467465], and this compound only accumulates at very low levels in Arabidopsis [PMID 18367217] however it has been observed in a number of plant species (catalogued in KNApSAcK). In addition, the phenotypic effects caused by changes the levels of IAMT or MES activity in plants argue that this pathway is important for normal plant growth and development [PMID 16169896, 18467465]. Additional work will be needed to clarify the biological role of MeIAA and to identify the taxonomic distribution of this pathway that can reversibly methylate an important regulator of plant growth, development, and environmental response. Please note: Neither MeIAA nor MeIAA methylesterase activity have been experimentally verified in Populus trichocarpa or Picea glauca even though both have active IAA methyltransferases [PMID 17499822, 19369216]. However, it seems likely that the back reaction occurs. Notably, Populus trichocarpa and other Picea species do have predicted proteins with high similarity to the MeIAA methylesterase from Arabidopsis.

Reaction steps:
1. S-adenosyl-L-methionine + (indol-3-yl)acetate => methyl (indol-3-yl)acetate + S-adenosyl-L-homocysteine (EC 2.1.1.278; RXN-9825)
   enzyme: indole-3-acetate carboxyl methyltransferase, encoded by TP57577_TGAC_V2_GENE35366, TP57577_TGAC_V2_GENE39614, TP57577_TGAC_V2_GENE32237, TP57577_TGAC_V2_GENE13309
   follows step 2
2. methyl (indol-3-yl)acetate + H2O => H+ + (indol-3-yl)acetate + methanol (EC 3.1.1.1; RXN-10711)
   no enzyme is linked to this step in the database

Genes (4): TP57577_TGAC_V2_GENE35366, TP57577_TGAC_V2_GENE39614, TP57577_TGAC_V2_GENE32237, TP57577_TGAC_V2_GENE13309
